DTTP biosynthesis in Pseudooceanicola atlanticus

Class: Pyrimidine metabolism. Proteins placed by automatic annotation (unreviewed entries).

Member: thymidylate synthase (EC 2.1.1.45). Genes: thyA (ATO9_05760, A0A0A0EGK5)
  dUMP + (6R)-5,10-methylene-5,6,7,8-tetrahydrofolate = 7,8-dihydrofolate + dTMP [RHEA:12104]
